GDP-alpha-D-mannose biosynthesis in Arcanobacterium haemolyticum DSM 20595

Class: Nucleotide-sugar biosynthesis. Proteins placed by automatic annotation (unreviewed entries).

Other members. Genes: Arch_1003 (D7BP74)
